# Sphfalx0079s0055 targets

Organism: Sphagnum fallax
Source: PlantRegMap
Method: promoter scan with the factor's binding motif, no further support

Genes with the motif in their promoter (195):
Sphfalx0067s0034, Sphfalx0251s0014, Sphfalx0047s0136, Sphfalx0006s0012, Sphfalx0133s0042, Sphfalx0150s0043, Sphfalx0030s0140, Sphfalx0080s0075, Sphfalx0024s0145, Sphfalx0033s0163, Sphfalx0023s0133, Sphfalx0050s0119, Sphfalx0046s0015, Sphfalx0038s0133, Sphfalx0050s0099, Sphfalx0027s0029, Sphfalx0143s0049, Sphfalx0022s0078, Sphfalx0030s0008, Sphfalx0015s0111, Sphfalx0164s0013, Sphfalx0074s0070, Sphfalx0181s0014, Sphfalx0115s0003, Sphfalx0067s0029,
Sphfalx0689s0001, Sphfalx0031s0043, Sphfalx0140s0043, Sphfalx0017s0131, Sphfalx0150s0010, Sphfalx0111s0053, Sphfalx0110s0042, Sphfalx0346s0001, Sphfalx0055s0088, Sphfalx0051s0089, Sphfalx0121s0010, Sphfalx0379s0003, Sphfalx0085s0073, Sphfalx0256s0022, Sphfalx0014s0150, Sphfalx0091s0096, Sphfalx0011s0177, Sphfalx0230s0013, Sphfalx0004s0326, Sphfalx0138s0030, Sphfalx0019s0107, Sphfalx0004s0362, Sphfalx0017s0031, Sphfalx0014s0166, Sphfalx0085s0008,
Sphfalx0023s0132, Sphfalx0102s0070, Sphfalx0056s0086, Sphfalx0308s0010, Sphfalx0026s0122, Sphfalx0126s0022, Sphfalx0032s0061, Sphfalx0014s0053, Sphfalx0041s0008, Sphfalx0061s0035, Sphfalx0063s0041, Sphfalx0131s0050, Sphfalx0004s0108, Sphfalx0061s0026, Sphfalx0092s0036, Sphfalx0040s0091, Sphfalx0010s0260, Sphfalx0119s0065, Sphfalx0144s0058, Sphfalx0053s0135, Sphfalx0035s0113, Sphfalx0011s0216, Sphfalx0171s0050, Sphfalx0268s0003, Sphfalx0023s0159,
Sphfalx0074s0080, Sphfalx0273s0008, Sphfalx0067s0012, Sphfalx0103s0034, Sphfalx0125s0060, Sphfalx0013s0027, Sphfalx0067s0116, Sphfalx0074s0052, Sphfalx0046s0001, Sphfalx0171s0051, Sphfalx0001s0409, Sphfalx0012s0179, Sphfalx0197s0030, Sphfalx0181s0011, Sphfalx0021s0175, Sphfalx0032s0022, Sphfalx0069s0030, Sphfalx0284s0011, Sphfalx0239s0006, Sphfalx0014s0168, Sphfalx0245s0005, Sphfalx0245s0013, Sphfalx0309s0004, Sphfalx0217s0002, Sphfalx0043s0073,
Sphfalx0012s0155, Sphfalx0161s0012, Sphfalx0068s0064, Sphfalx0053s0002, Sphfalx0023s0053, Sphfalx0016s0277, Sphfalx0164s0017, Sphfalx0033s0093, Sphfalx0122s0012, Sphfalx0274s0014, Sphfalx0131s0003, Sphfalx0193s0022, Sphfalx0238s0021, Sphfalx0106s0002, Sphfalx0075s0077, Sphfalx0000s0004, Sphfalx0089s0003, Sphfalx0004s0232, Sphfalx0021s0166, Sphfalx0013s0232, Sphfalx0488s0002, Sphfalx0007s0193, Sphfalx0158s0047, Sphfalx0172s0034, Sphfalx0002s0014,
Sphfalx0083s0036, Sphfalx0048s0039, Sphfalx0001s0405, Sphfalx0000s0629, Sphfalx0018s0234, Sphfalx0065s0074, Sphfalx0111s0056, Sphfalx0003s0388, Sphfalx0168s0021, Sphfalx0013s0167, Sphfalx0088s0034, Sphfalx0048s0067, Sphfalx0165s0026, Sphfalx0015s0257, Sphfalx0000s0201, Sphfalx0234s0002, Sphfalx0066s0080, Sphfalx0004s0363, Sphfalx0014s0175, Sphfalx0058s0053, Sphfalx0011s0165, Sphfalx0000s0008, Sphfalx0003s0114, Sphfalx0120s0012, Sphfalx0001s0381,
Sphfalx0321s0013, Sphfalx0059s0035, Sphfalx0121s0037, Sphfalx0103s0013, Sphfalx0067s0014, Sphfalx0026s0123, Sphfalx0005s0058, Sphfalx0004s0072, Sphfalx0004s0038, Sphfalx0049s0087, Sphfalx0002s0274, Sphfalx0033s0057, Sphfalx0080s0034, Sphfalx0044s0060, Sphfalx0141s0049, Sphfalx0055s0091, Sphfalx0010s0098, Sphfalx0197s0037, Sphfalx0078s0063, Sphfalx0019s0043, Sphfalx0075s0018, Sphfalx0219s0027, Sphfalx0332s0008, Sphfalx0113s0034, Sphfalx0089s0053,
Sphfalx0000s0777, Sphfalx0108s0056, Sphfalx0037s0073, Sphfalx0027s0051, Sphfalx0032s0027, Sphfalx0041s0082, Sphfalx0002s0080, Sphfalx0174s0019, Sphfalx0018s0158, Sphfalx0095s0044, Sphfalx0017s0049, Sphfalx0025s0180, Sphfalx0470s0002, Sphfalx0001s0258, Sphfalx0011s0226, Sphfalx0018s0097, Sphfalx0113s0023, Sphfalx0296s0001, Sphfalx0251s0015, Sphfalx0159s0007
